Target: Atr
Organism: Mus musculus (translated from human by orthology)
Identifier: Q9JKK8
Protein name: Serine/threonine-protein kinase ATR

Regulation collected from pathway and interaction resources:
- Phosphorylation at Tyr294 by Abl1 [SIGNOR; PMID 20798688]
- Phosphorylation at Tyr313 by Abl1 [SIGNOR; PMID 20798688]
- Phosphorylation at Ser431 by Cdk1 [PhosphoSite, REACH, Sparser; PMID 26387736]
- Phosphorylation at Ser438 by Prkaca [PhosphoSite]